AGORA2 Brachyspira aalborgi PC4226IV: Glutathione metabolism
Organism: Brachyspira aalborgi PC4226IV
4 reactions and 5 genes.

reaction | equation | compartment | EC | gene rule | PMID
5GLUP5T1: (5-Glutamyl)-peptide:amino-acid 5-glutamyltransferase | L-3-Cyanoalanine + L-glutamate + H+ ⇌ gamma-Glutamyl-beta-cyanoalanine + H2O | cytosol | 2.3.2.2 | Brachyspira_aalborgi_PC4226IV__.RAST.CDS.252 | -
5GLUP5T2: (5-Glutamyl)-peptide:amino-acid 5-glutamyltransferase | L-3-Cyanoalanine + L-glutamate + 2 H+ → gamma-Glutamyl-3-aminopropiononitrile + CO2 + H2O | cytosol | 2.3.2.2 | Brachyspira_aalborgi_PC4226IV__.RAST.CDS.252 | -
AMPTASECG: Alanyl Aminopeptidase (Cys-Gly) | L-cysteinylglycine + H2O → L-cysteine + Glycine | cytosol | 3.4.11.1, 3.4.11.2, 3.4.11.23, 3.4.13.-, 3.4.13.18 | Brachyspira_aalborgi_PC4226IV__.RAST.CDS.1981 or Brachyspira_aalborgi_PC4226IV__.RAST.CDS.2152 or Brachyspira_aalborgi_PC4226IV__.RAST.CDS.353 or Brachyspira_aalborgi_PC4226IV__.RAST.CDS.674 | -
GGTA: Gamma-glutamyltransferase | L-cysteinylglycine + L-glutamate → Reduced glutathione + H2O | cytosol | 2.3.2.2 | Brachyspira_aalborgi_PC4226IV__.RAST.CDS.252 | -

Genes: Brachyspira_aalborgi_PC4226IV__.RAST.CDS.252, Brachyspira_aalborgi_PC4226IV__.RAST.CDS.1981, Brachyspira_aalborgi_PC4226IV__.RAST.CDS.2152, Brachyspira_aalborgi_PC4226IV__.RAST.CDS.353, Brachyspira_aalborgi_PC4226IV__.RAST.CDS.674